Disease: histiocytoma
Species: Mus musculus
Database: Rat Genome Database disease ontology annotations
Description: A neoplasm containing HISTIOCYTES. Important forms include BENIGN FIBROUS HISTIOCYTOMA; and MALIGNANT FIBROUS HISTIOCYTOMA.
Identifier: DOID:4231
Synonyms: histiocytomas
Parent terms: is a connective tissue benign neoplasm; is a Fibrous Tissue Neoplasms
Child terms with annotated genes: malignant fibrous histiocytoma (4); fibrous histiocytoma (3)
Evidence codes: ISO sequence orthology

Genes annotated directly (1):
- Klrk1 (killer cell lectin-like receptor subfamily K, member 1): treatment, ISO PMID:15048723

Further genes annotated to more specific terms (6):
- Creb1 (cAMP responsive element binding protein 1)
- Mfhas1 (malignant fibrous histiocytoma amplified sequence 1)
- Mmp21 (matrix metallopeptidase 21)
- Mtap (methylthioadenosine phosphorylase)
- Ppargc1a (peroxisome proliferative activated receptor, gamma, coactivator 1 alpha)
- Recql4 (RecQ protein-like 4)
